Peroxisome - Brevibacillus aydinogluensis
KEGG pathway bayd04146
Organism: Brevibacillus aydinogluensis (Prokaryotes > Bacteria > Bacilli > Brevibacillus)
Projected from a reference pathway through KEGG orthologs, so not all of it need apply to this organism.
Only part of this genome's gene assignments is listed here.
Class: Cellular Processes > Transport and catabolism

Peroxisomes are essential organelles that play a key role in redox signalling and lipid homeostasis. They contribute to many crucial metabolic processes such as fatty acid oxidation, biosynthesis of ether lipids and free radical detoxification. The biogenesis of peroxisomes starts with the early peroxins PEX3, PEX16 and PEX19 and proceeds via several steps. The import of membrane proteins into peroxisomes needs PEX19 for recognition, targeting and insertion via docking at PEX3. Matrix proteins in the cytosol are recognized by peroxisomal targeting signals (PTS) and transported to the docking complex at the peroxisomal membrane. Peroxisomes' deficiencies lead to severe and often fatal inherited peroxisomal disorders (PD). PDs are usually classified in two groups. The first group is disorders of peroxisome biogenesis which include Zellweger syndrome, and the second group is single peroxisomal enzyme deficiencies.

Genes
- icd (BSPP4475_15125): NADP-dependent isocitrate dehydrogenase [K00031; EC 1.1.1.42]
- BSPP4475_03665: Hydroxymethylglutaryl-CoA lyase [K01640; EC 4.1.3.4]
- BSPP4475_06505: Hydroxymethylglutaryl-CoA lyase [K01640; EC 4.1.3.4]
- BSPP4475_07015: Acyl-CoA transferase [K01796; EC 5.1.99.4]
- BSPP4475_14595: Long-chain fatty acid--CoA ligase [K01897; EC 6.2.1.3]
- BSPP4475_04565: Catalase [K03781; EC 1.11.1.6]
- BSPP4475_14200: superoxide dismutase [K04564; EC 1.15.1.1]
- sodA (BSPP4475_16940): Superoxide dismutase [K04564; EC 1.15.1.1]
